FMN biosynthesis in Ligilactobacillus agilis DSM 20509

Class: Cofactor biosynthesis. Proteins placed by automatic annotation (unreviewed entries).

Sub-pathway: FMN from riboflavin (ATP route)
Step 1 of 1: riboflavin kinase (EC 2.7.1.26); FAD synthase (EC 2.7.7.2). Genes: FC14_GL000412 (A0A0R2AGV0)
  riboflavin + ATP = FMN + ADP + H(+) [RHEA:14357]
  FMN + ATP + H(+) = FAD + diphosphate [RHEA:17237]
